Organism: Flavobacterium crocinum. Proteins placed by automatic annotation (unreviewed entries).

Sub-pathway: D-glyceraldehyde 3-phosphate and beta-D-fructose 6-phosphate from D-ribose 5-phosphate and D-xylulose 5-phosphate (non-oxidative stage)
Step 2 of 3: transaldolase (EC 2.2.1.2). Genes: fsa (HYN56_10840, A0A2S1YKS8), fsa (HYN56_21995, A0A2S1YRR2)
  D-sedoheptulose 7-phosphate + D-glyceraldehyde 3-phosphate = D-erythrose 4-phosphate + beta-D-fructose 6-phosphate [RHEA:17053]

Sub-pathway: D-ribulose 5-phosphate from D-glucose 6-phosphate (oxidative stage)
Step 1 of 3: glucose-6-phosphate dehydrogenase (NADP(+)) (EC 1.1.1.49); glucose-6-phosphate dehydrogenase [NAD(P)(+)] (EC 1.1.1.363). Genes: zwf (HYN56_15905, A0A2S1YNM4)
  D-glucose 6-phosphate + NADP(+) = 6-phospho-D-glucono-1,5-lactone + NADPH + H(+) [RHEA:15841]
Step 2 of 3: 6-phosphogluconolactonase (EC 3.1.1.31). Genes: pgl (HYN56_15900, A0A2S1YNS0)
  6-phospho-D-glucono-1,5-lactone + H2O = 6-phospho-D-gluconate + H(+) [RHEA:12556]
Step 3 of 3: phosphogluconate dehydrogenase (NADP(+)-dependent, decarboxylating) (EC 1.1.1.44). Genes: HYN56_15910 (A0A2S1YTQ1)
  6-phospho-D-gluconate + NADP(+) = D-ribulose 5-phosphate + CO2 + NADPH [RHEA:10116]

Pathway: pentose phosphate pathway (carbohydrate degradation) in Flavobacterium crocinum.
